Pathway: Starch and sucrose metabolism - Achromobacter sp. B7
KEGG pathway achb00500
Organism: Achromobacter sp. B7 (Prokaryotes > Bacteria > Betaproteobacteria > Achromobacter)
Genes are placed on KEGG's reference pathway by orthology. The organism may not use every step.
Class: Metabolism > Carbohydrate metabolism

Trehalose biosynthesis, D-glucose-1P => trehalose (module M00565, partly present):
1. D-Glucose 1-phosphate => ADP-glucose. Reaction R00948. No gene is listed for this step.
2. ADP-glucose => Amylose. ADP-glucose + Amylose <=> ADP + Amylose (R02421, EC 2.4.1.21). Catalysed by starch synthase: glgA (DVB37_13730).
3. Amylose <=> Starch (R02110, EC 2.4.1.18). Catalysed by 1,4-alpha-glucan branching enzyme: glgB (DVB37_13745).
4. Starch => Maltodextrin. Starch + n H2O <=> (n+1) Maltodextrin (R11261, EC 3.2.1.68). Catalysed by isoamylase: glgX (DVB37_13750).
5. Maltodextrin <=> 1-alpha-D-[(1->4)-alpha-D-Glucosyl](n-1)-alpha-D-glucopyranoside (R01824, EC 5.4.99.15). Catalysed by (1->4)-alpha-D-glucan 1-alpha-D-glucosylmutase: treY (DVB37_13765).
6. 1-alpha-D-[(1->4)-alpha-D-Glucosyl](n-1)-alpha-D-glucopyranoside => alpha,alpha-Trehalose. 1-alpha-D-[(1->4)-alpha-D-Glucosyl](n-1)-alpha-D-glucopyranoside + H2O <=> alpha,alpha-Trehalose + Maltodextrin (R11256, EC 3.2.1.141). Catalysed by maltooligosyltrehalose trehalohydrolase: treZ (DVB37_13755).

Further reactions:
- D-Glucose 1-phosphate => UDP-glucose. UTP + D-Glucose 1-phosphate <=> Diphosphate + UDP-glucose (R00289, EC 2.7.7.9). Catalysed by UTP--glucose-1-phosphate uridylyltransferase: galU (DVB37_04490), galU (DVB37_19845).
- Starch => D-Glucose 1-phosphate. Starch + Orthophosphate <=> Amylose + D-Glucose 1-phosphate (R02111, EC 2.4.1.1). Catalysed by 4-alpha-glucanotransferase: malQ (DVB37_13760).
- D-Glucose 1-phosphate <=> D-Glucose 6-phosphate (R08639, EC 5.4.2.2). Catalysed by phosphomannomutase / phosphoglucomutase: DVB37_18125, DVB37_24075.
- D-Glucose 6-phosphate <=> D-Fructose 6-phosphate (R00771, EC 5.3.1.9). Catalysed by glucose-6-phosphate isomerase: DVB37_18120, DVB37_24080, DVB37_27325.
- alpha-Maltose 1-phosphate => Amylose. alpha-Maltose 1-phosphate + Amylose(n) <=> Orthophosphate + Amylose(n+2) (R09994, EC 2.4.99.16). Catalysed by starch synthase (maltosyl-transferring): DVB37_13735.
- Starch <=> Dextrin + Maltose (R02112, EC 3.2.1.1). Catalysed by maltose alpha-D-glucosyltransferase / alpha-amylase: treS (DVB37_13740).
- Maltose <=> alpha,alpha-Trehalose (R01557, EC 5.4.99.16). Catalysed by maltose alpha-D-glucosyltransferase / alpha-amylase: treS.
- Maltose => D-Glucose + Amylose. Amylose + n D-Glucose <=> n Maltose (R05196, EC 2.4.1.25). Catalysed by 4-alpha-glucanotransferase: malQ.
- Maltodextrin => Maltose. Maltodextrin + H2O <=> Maltose (R11262, EC 3.2.1.1). Catalysed by maltose alpha-D-glucosyltransferase / alpha-amylase: treS.
